Pathway: Aminobenzoate degradation - Rhodoferax antarcticus
KEGG pathway rac00627
Organism: Rhodoferax antarcticus (Prokaryotes > Bacteria > Betaproteobacteria > Rhodoferax)
Genes are placed on KEGG's reference pathway by orthology. The organism may not use every step.
Only part of this genome's gene assignments is listed here.
Class: Metabolism > Xenobiotics biodegradation and metabolism

## Reactions
* Crotonoyl-CoA => (S)-3-Hydroxybutanoyl-CoA. (S)-3-Hydroxybutanoyl-CoA <=> Crotonoyl-CoA + H2O (R03026, EC 4.2.1.17). Catalysed by enoyl-CoA hydratase: RA876_04370.
